Organism: Kribbella amoyensis. Proteins placed by automatic annotation (unreviewed entries).

Sub-pathway: CDP-diacylglycerol from sn-glycerol 3-phosphate
Step 3 of 3: phosphatidate cytidylyltransferase (EC 2.7.7.41). Genes: FB561_7479 (A0A561B0V6)
  a 1,2-diacyl-sn-glycero-3-phosphate + CTP + H(+) = a CDP-1,2-diacyl-sn-glycerol + diphosphate [RHEA:16229]

Pathway: CDP-diacylglycerol biosynthesis (phospholipid metabolism) in Kribbella amoyensis.
